Carbohydrate-active enzymes of one genome, by CAZy family (locus or protein name [GenBank protein]).
Glycoside Hydrolases (GH) in 8 proteins; GlycosylTransferases (GT) in 19 proteins; Carbohydrate Esterases (CE) in 1 proteins; Carbohydrate-Binding Modules (CBM) in 3 proteins

GH3 (1): MCERHM32_01085 [CAN4272395.1]
GH23 (2): MCERHM32_00701 [CAN4269780.1]; MCERHM32_01472 [CAN4275077.1]
GH23+CBM50+CBM50 (1): MCERHM32_00742 [CAN4270051.1]
GH57 (1): MCERHM32_00762 [CAN4270191.1]
GH77 (1): MCERHM32_00763 [CAN4270198.1]
GH102 (1): MCERHM32_01578 [CAN4275818.1]
GT2 (1): MCERHM32_01190 [CAN4273124.1]
GT4 (3): MCERHM32_01567 (fragment) [CAN4275741.1]; MCERHM32_01247 [CAN4273523.1]; MCERHM32_00645 [CAN4269391.1]
GT5 (1): MCERHM32_00752 [CAN4270121.1]
GT11 (1): MCERHM32_01191 [CAN4273131.1]
GT19 (1): MCERHM32_00837 [CAN4270694.1]
GT28 (1): MCERHM32_01480 [CAN4275133.1]
GT30 (1): MCERHM32_00073 [CAN4265541.1]
GT35 (1): MCERHM32_01141 [CAN4272780.1]
GT41 (2): MCERHM32_01546 [CAN4275594.1]; MCERHM32_00795 [CAN4270414.1]
GT51 (2): MCERHM32_01530 [CAN4275482.1]; MCERHM32_01552 [CAN4275636.1]
GT102 (1): MCERHM32_01545 [CAN4275587.1]
GT104 (1): MCERHM32_00704 [CAN4269801.1]
GT119 (2): MCERHM32_01481 [CAN4275140.1]; MCERHM32_01409 [CAN4274636.1]
GTnc (1): MCERHM32_01192 [CAN4273138.1]
CE11 (1): MCERHM32_01473 [CAN4275084.1]
CBM48+GH13 (1): MCERHM32_00760 [CAN4270177.1]
CBM50 (1): MCERHM32_00893 [CAN4271072.1]

The entry described above is Methylophilaceae bacterium isolate RH-M32.